One subsystem of EMBL GEMs Nitrincola nitratireducens AK23, a genome-scale metabolic model of Nitrincola nitratireducens AK23: 17 reactions and 6 genes.
The model file names no subsystems; reactions are grouped by the subsystem or pathway that their identifiers have in BiGG, VMH, KEGG or MetaCyc, so a group may be only a fragment of its pathway.

1. Catechol 2 3 dioxygenase, EC 1.13.11.2
   O2 + Catechol => 2-Hydroxymuconate semialdehyde  (cytosol)
   Genes: WP_036508216.1

2. 2 Hydroxymuconate semialdehyde, EC 1.2.1.85
   H2O + NAD+ + 2-Hydroxymuconate semialdehyde => 3 H+ + NADH + 2-Hydroxymuconate  (cytosol)
   Genes: WP_036508219.1

3. 4 oxalocrotonate tautomerase, EC 5.3.2.6
   2-Hydroxymuconate <=> 4-oxalocrotonate  (cytosol)
   Genes: WP_036508231.1

4. 4 oxalocrotonate decarboxylase
   H+ + 4-oxalocrotonate => CO2 + 2-Oxopent-4-enoate  (cytosol)

5. 2 hydroxymuconic semi aldehyde, EC 3.7.1.9
   H2O + 2-Hydroxymuconate semialdehyde => Formate + 2 H+ + 2-Oxopent-4-enoate  (cytosol)
   Genes: WP_036506917.1

6. Toluene monooxygenase  pWW0, EC 1.14.13.-
   H+ + NADH + O2 + P-methyltoluene => H2O + NAD+ + 4-methylbenzyl alcohol  (cytosol)

7. Benzyl alcohol dehydrogenase, EC 1.1.1.90
   NAD+ + 4-methylbenzyl alcohol => H+ + NADH + P-methylbenzaldehyde  (cytosol)

8. Benzaldehyde dehydrogenase, EC 1.2.1.28, 1.2.1.3, 1.2.1.7
   H2O + NAD+ + P-methylbenzaldehyde => 2 H+ + NADH + P-toluate  (cytosol)

9. Benzoate 1 2 dioxygenase, EC 1.14.12.-
   H+ + NADH + O2 + P-toluate => NAD+ + Cis-1,2-Dihydroxy-4-methylcyclohexa-3,5-diene-1-carboxylate  (cytosol)

10. 1 2 dihydrodihydroxybenzoate dehydrogenase, EC 1.3.1.67
   NAD+ + Cis-1,2-Dihydroxy-4-methylcyclohexa-3,5-diene-1-carboxylate => CO2 + NADH + 4-Methylcatechol  (cytosol)

11. Catechol 2 3 dioxygenase, EC 1.13.11.2
   O2 + 4-Methylcatechol => H+ + 2-Hydroxy-5-methyl-cis,cis-muconic semialdehyde  (cytosol)
   Genes: WP_036508216.1

12. 2 Hydroxymuconate semialdehyde, EC 1.2.1.85
   H2O + NAD+ + 2-Hydroxy-5-methyl-cis,cis-muconic semialdehyde => 2 H+ + NADH + 2-Hydroxy-5-methyl-cis,cis-muconate  (cytosol)
   Genes: WP_036508219.1

13. 4 oxalocrotonate tautomerase  pXylene, EC 5.3.2.6
   2-Hydroxy-5-methyl-cis,cis-muconate <=> 2-oxo-5-methyl-cis-muconate  (cytosol)
   Genes: WP_036508231.1

14. 4 oxalocrotonate decarboxylase p xylene, EC 4.1.1.77
   H+ + 2-oxo-5-methyl-cis-muconate => CO2 + 2-Hydroxy-cis-hex-2,4-dienoate  (cytosol)

15. 2 oxopent 4 enoate hydratase p xylene, EC 4.2.1.132
   H2O + 2-Hydroxy-cis-hex-2,4-dienoate => 4-Hydroxy-2-oxohexanoic acid  (cytosol)
   Genes: WP_036508227.1

16. 4-hydroxy-2-oxopentanoate aldolase(p-xylene), EC 4.1.3.43
   4-Hydroxy-2-oxohexanoic acid => Propanal + Pyruvate  (cytosol)
   Genes: WP_036508865.1

17. 2 hydroxymuconic semi aldehyde  p xylene, EC 3.7.1.9
   H2O + 2-Hydroxy-5-methyl-cis,cis-muconic semialdehyde => Formate + H+ + 2-Hydroxy-cis-hex-2,4-dienoate  (cytosol)
   Genes: WP_036506917.1

Subsystem: Aromatic Compounds Degradation, Toluene Pathway